A KEGG organism pathway
Organism: Chlamydia serpentis (Prokaryotes > Bacteria > Chlamydiota > Chlamydia)
Derived from the reference map by orthology, which does not show that the pathway is active here.

Reaction sequence 1:
1) D-Fructose 6-phosphate => D-Glucosamine 6-phosphate. L-Glutamine + D-Fructose 6-phosphate <=> L-Glutamate + D-Glucosamine 6-phosphate (R00768, EC 2.6.1.16). Catalysed by glutamine---fructose-6-phosphate transaminase (isomerizing): glmS (C10C_0941).
2) D-Glucosamine 6-phosphate <=> alpha-D-Glucosamine 1-phosphate. alpha-D-Glucosamine 1-phosphate <=> D-Glucosamine 6-phosphate (R02060, EC 5.4.2.10). Catalysed by phosphoglucosamine mutase: glmM (C10C_0940).
3) alpha-D-Glucosamine 1-phosphate => N-Acetyl-alpha-D-glucosamine 1-phosphate. Acetyl-CoA + alpha-D-Glucosamine 1-phosphate <=> CoA + N-Acetyl-alpha-D-glucosamine 1-phosphate (R05332, EC 2.3.1.157). Catalysed by bifunctional UDP-N-acetylglucosamine pyrophosphorylase / glucosamine-1-phosphate N-acetyltransferase: glmU (C10C_0719).
4) N-Acetyl-alpha-D-glucosamine 1-phosphate => UDP-N-acetyl-alpha-D-glucosamine. UTP + N-Acetyl-alpha-D-glucosamine 1-phosphate <=> Diphosphate + UDP-N-acetyl-alpha-D-glucosamine (R00416, EC 2.7.7.23). Catalysed by UDP-N-acetylglucosamine/UDP-N-acetylgalactosamine diphosphorylase: C10C_0826; bifunctional UDP-N-acetylglucosamine pyrophosphorylase / glucosamine-1-phosphate N-acetyltransferase: glmU.
5) UDP-N-acetyl-alpha-D-glucosamine => UDP-N-acetyl-3-(1-carboxyvinyl)-D-glucosamine. Phosphoenolpyruvate + UDP-N-acetyl-alpha-D-glucosamine <=> UDP-N-acetyl-3-(1-carboxyvinyl)-D-glucosamine + Orthophosphate (R00660, EC 2.5.1.7). Catalysed by UDP-N-acetylglucosamine 1-carboxyvinyltransferase: murA (C10C_0529).
6) UDP-N-acetyl-3-(1-carboxyvinyl)-D-glucosamine => UDP-N-acetylmuramate. UDP-N-acetylmuramate + NAD+ <=> UDP-N-acetyl-3-(1-carboxyvinyl)-D-glucosamine + NADH + H+ (R03191, EC 1.3.1.98). Catalysed by UDP-N-acetylmuramate dehydrogenase: murB (C10C_0959). Alternatively: UDP-N-acetylmuramate + NADP+ <=> UDP-N-acetyl-3-(1-carboxyvinyl)-D-glucosamine + NADPH + H+ (R03192, EC 1.3.1.98). Catalysed by UDP-N-acetylmuramate dehydrogenase: murB.

Further reactions:
* N-Acetyl-alpha-D-galactosamine 1-phosphate <=> UDP-N-acetyl-D-galactosamine. UTP + N-Acetyl-alpha-D-galactosamine 1-phosphate <=> Diphosphate + UDP-N-acetyl-D-galactosamine (R10183, EC 2.7.7.83). Catalysed by UDP-N-acetylglucosamine/UDP-N-acetylgalactosamine diphosphorylase: C10C_0826.
* D-Mannose 6-phosphate <=> D-Mannose 1-phosphate (R01818, EC 5.4.2.8). Catalysed by phosphomannomutase: pgcA (C10C_0036).
* alpha-D-Glucose 6-phosphate <=> beta-D-Fructose 6-phosphate (R02740, EC 5.3.1.9). Catalysed by glucose-6-phosphate isomerase: pgi (C10C_0998).
* alpha-D-Glucose 6-phosphate <=> D-Fructose 6-phosphate (R13199, EC 5.3.1.9). Catalysed by glucose-6-phosphate isomerase: pgi.
* D-Glucose 1-phosphate <=> ADP-glucose. ATP + D-Glucose 1-phosphate <=> Diphosphate + ADP-glucose (R00948, EC 2.7.7.27). Catalysed by glucose-1-phosphate adenylyltransferase: glgC (C10C_0569).

This pathway is Amino sugar and nucleotide sugar metabolism - Chlamydia serpentis.
KEGG pathway csee00520
Class: Metabolism > Glycan biosynthesis and metabolism

Modules complete in this genome:
* UDP-GlcNAc biosynthesis, prokaryotes, Fru-6P => UDP-GlcNAc (M00909)
* UDP-MurNAc biosynthesis, Fru-6P => UDP-MurNAc (M00995)
